A KEGG organism pathway
Organism: Balaenoptera acutorostrata scammoni (minke whale) (Eukaryotes > Animals > Mammals > Artiodactyla)
The steps and any description are KEGG's general ones. This genome's genes are matched to them by orthology.

## Interactions and regulation (reference wiring, genes placed by orthology)
* Key: -> activation, -| inhibition, => induced expression, =| repressed expression, --- binding, -+- dissociation, ..> indirect effect, -/- lost interaction, ... state change.
* HIF1A => CD274
* EGF -> EGFR
* EGFR -> HRAS/KRAS/NRAS; PIK3CA group (PIK3CA, PIK3CB, PIK3CD, PIK3R1, PIK3R3, PIK3R2)
* PIK3CA group -> Phosphatidylinositol-3,4,5-trisphosphate
* Phosphatidylinositol-3,4,5-trisphosphate -> AKT3/AKT2/AKT1
* AKT3/AKT2/AKT1 -> CHUK/IKBKB/IKBKG (phosphorylation)
* AKT3/AKT2/AKT1 -> MTOR (indirect effect)
* MTOR -> RPS6KB2/RPS6KB1 (phosphorylation)
* CHUK/IKBKB/IKBKG phosphorylates NFKBIB/NFKBIA/NFKBIE
* NFKBIB/NFKBIA/NFKBIE -+- NFKB1/RELA
* NFKB1/RELA => CD274
* HRAS/KRAS/NRAS -> RAF1
* RAF1 -> MAP2K1/MAP2K2 (phosphorylation)
* MAP2K1/MAP2K2 -> MAPK1/MAPK3 (phosphorylation)
* MAPK1/MAPK3 -> FOS/JUN/103014668 [JUN]
* FOS/JUN/103014668 [JUN] => CD274
* EML4/ALK -> HRAS/KRAS/NRAS; PIK3CA group
* PTEN -/- Phosphatidylinositol-3,4,5-trisphosphate
* IFNG -> IFNGR1/IFNGR2
* IFNGR1/IFNGR2 -> HRAS/KRAS/NRAS; PIK3CA group; JAK1/JAK2
* JAK1/JAK2 -> STAT1/STAT3 (phosphorylation)
* STAT1/STAT3 => CD274
* TLR2/TLR4/TWF2 -> the complex of MYD88 + TIRAP; the complex of TICAM1 + TICAM2
* the complex of MYD88 + TIRAP -> TRAF6 (indirect effect)
* TRAF6 -> MAP2K1/MAP2K2 (indirect effect)
* MAPK1/MAPK3 -> NFATC1/NFATC2/NFATC3
* NFATC1/NFATC2/NFATC3 => CD274
* the complex of TICAM1 + TICAM2 -> CHUK/IKBKB/IKBKG (indirect effect)
* NFKB1/RELA -+- NFKBIB/NFKBIA/NFKBIE
* CD274 -> PDCD1
* PDCD1 --- PTPN6/PTPN11/103008474 [PTPN11]
* PTPN6/PTPN11/103008474 [PTPN11] => BATF2/BATF/BATF3 (indirect effect)
* PTPN6/PTPN11/103008474 [PTPN11] -| CSNK2A2/CSNK2A1/CSNK2B (indirect effect)
* PTPN6/PTPN11/103008474 [PTPN11] -| PRKCQ
* PTPN6/PTPN11/103008474 [PTPN11] -| PIK3CA group; ZAP70; MAPK1/MAPK3 (dephosphorylation)
* CSNK2A2/CSNK2A1/CSNK2B -| PTEN
* PTEN -| Phosphatidylinositol-3,4,5-trisphosphate (dephosphorylation)
* ZAP70 -> LAT (phosphorylation)
* LAT --- PLCG1
* PLCG1 -> D-myo-Inositol 1,4,5-trisphosphate; Diacylglycerol
* Diacylglycerol -> RASGRP1
* RASGRP1 -> HRAS/KRAS/NRAS
* MAPK1/MAPK3 -> FOS/JUN/103014668 [JUN] (phosphorylation)
* AKT3/AKT2/AKT1 -> JUN/103014668 [JUN]
* JUN/103014668 [JUN] -> FOS/JUN/103014668 [JUN]
* PRKCQ -> NFKB1/RELA
* CD4 --- LCK
* LCK -> ZAP70 (phosphorylation)
* 103003614 [TRBV] -> PIK3CA group (indirect effect)
* 103003614 [TRBV] -> MAP3K3
* MAP3K3 -> MAP2K3; MAP2K6 (phosphorylation)
* MAP2K6 -> MAPK13 group (MAPK13, MAPK14, MAPK11, MAPK12, 102999798 [P38]) (phosphorylation)
* MAP2K3 -> MAPK13 group (phosphorylation)
* Calcium cation -> PPP3CA group (PPP3CA, PPP3CC, PPP3CB, PPP3R2, PPP3R1); RASGRP1
* PPP3CA group -> NFATC2/NFATC1/NFATC3 (dephosphorylation)
* CD28 -> PIK3CA group; PRKCQ

## Genes
* PIK3CA (103012691): phosphatidylinositol-4,5-bisphosphate 3-kinase catalytic subunit alpha [K00922; EC 2.7.1.153]
* PIK3CB (103012931): phosphatidylinositol-4,5-bisphosphate 3-kinase catalytic subunit beta [K00922; EC 2.7.1.153]
* PIK3CD (103014043): phosphatidylinositol-4,5-bisphosphate 3-kinase catalytic subunit delta [K00922; EC 2.7.1.153]
* PTEN (102998704): phosphatase and tensin homolog [K01110; EC 3.1.3.16, 3.1.3.48, 3.1.3.67]
* PLCG1 (103016663): phospholipase C gamma 1 [K01116; EC 3.1.4.11]
* NFKB1 (102999230): nuclear factor kappa B subunit 1 [K02580]
* NFKBIB (103006581): NFKB inhibitor beta [K02581]
* PIK3R1 (103007464): phosphoinositide-3-kinase regulatory subunit 1 [K02649]
* PIK3R3 (103008077): phosphoinositide-3-kinase regulatory subunit 3 [K02649]
* PIK3R2 (103009307): phosphoinositide-3-kinase regulatory subunit 2 [K02649]
* HRAS (103006545): HRas proto-oncogene, GTPase [K02833]
* CSNK2A2 (102997548): casein kinase 2 alpha 2 [K03097; EC 2.7.11.1]
* CSNK2A1 (103001174): casein kinase 2 alpha 1 [K03097; EC 2.7.11.1]
* CSNK2B (102998503): casein kinase 2 beta [K03115]
* TRAF6 (103018592): TNF receptor associated factor 6 [K03175; EC 2.3.2.27]
* PPP3CA (102997475): protein phosphatase 3 catalytic subunit alpha [K04348; EC 3.1.3.16]
* PPP3CC (103008480): protein phosphatase 3 catalytic subunit gamma [K04348; EC 3.1.3.16]
* PPP3CB (103009446): protein phosphatase 3 catalytic subunit beta [K04348; EC 3.1.3.16]
* RASGRP1 (103019762): RAS guanyl releasing protein 1 [K04350]
* EGF (103004366): epidermal growth factor [K04357]
* EGFR (103017029): epidermal growth factor receptor [K04361; EC 2.7.10.1]
* RAF1 (103014337): Raf-1 proto-oncogene, serine/threonine kinase [K04366; EC 2.7.11.1]
* MAP2K1 (103017381): mitogen-activated protein kinase kinase 1 [K04368; EC 2.7.12.2]
* MAP2K2 (103018627): mitogen-activated protein kinase kinase 2 [K04369; EC 2.7.12.2]
* MAPK1 (102999619): mitogen-activated protein kinase 1 [K04371; EC 2.7.11.24]
* MAPK3 (103002590): mitogen-activated protein kinase 3 [K04371; EC 2.7.11.24]
* FOS (102997242): Fos proto-oncogene, AP-1 transcription factor subunit [K04379]
* MAP3K3 (102999255): mitogen-activated protein kinase kinase kinase 3 [K04421; EC 2.7.11.25]
* MAP2K3 (103019100): mitogen-activated protein kinase kinase 3 [K04432; EC 2.7.12.2]
* MAP2K6 (103012537): mitogen-activated protein kinase kinase 6 [K04433; EC 2.7.12.2]
* 102999798: mitogen-activated protein kinase 12-like [K04441; EC 2.7.11.24]
* MAPK13 (103002378): mitogen-activated protein kinase 13 [K04441; EC 2.7.11.24]
* MAPK14 (103008537): mitogen-activated protein kinase 14 [K04441; EC 2.7.11.24]
* MAPK11 (103009561): p38 MAP kinase [K04441; EC 2.7.11.24]
* MAPK12 (103009947): mitogen-activated protein kinase 12 [K04441; EC 2.7.11.24]
* NFATC1 (102999338): nuclear factor of activated T-cells 1 [K04446]
* JAK2 (103016904): Janus kinase 2 [K04447; EC 2.7.10.2]
* JUN (103001311): transcription factor AP-1-like [K04448]
* 103014668: transcription factor AP-1-like [K04448]
* AKT3 (103002026): AKT serine/threonine kinase 3 [K04456; EC 2.7.11.1]
* AKT2 (103004139): AKT serine/threonine kinase 2 [K04456; EC 2.7.11.1]
* AKT1 (103013147): AKT serine/threonine kinase 1 [K04456; EC 2.7.11.1]
* CHUK (103015414): conserved helix-loop-helix ubiquitous kinase [K04467; EC 2.7.11.10]
* IFNG (103020304): interferon gamma [K04687]
* RPS6KB2 (102998750): ribosomal protein S6 kinase B2 [K04688; EC 2.7.11.1]
* RPS6KB1 (103019799): ribosomal protein S6 kinase B1 [K04688; EC 2.7.11.1]
* STAT3 (102997405): signal transducer and activator of transcription 3-like [K04692]
* STAT3 (103008157): signal transducer and activator of transcription 3 (acute-phase response factor) [K04692]
* MYD88 (103011989): myeloid differentiation primary response 88 [K04729]
* NFKBIA (103002206): NFKB inhibitor alpha [K04734]
* RELA (103019614): RELA proto-oncogene, NF-kB subunit [K04735]
* ALK (103020848): anaplastic lymphoma receptor tyrosine kinase [K05119; EC 2.7.10.1]
* IFNGR1 (103000886): interferon gamma receptor 1 [K05132]
* IFNGR2 (102997804): interferon gamma receptor 2 [K05133]
* TIRAP (103009631): TIR domain containing adaptor protein [K05403]
* TICAM2 (103005604): toll like receptor adaptor molecule 2 [K05409]
* PTPN6 (103005216): protein tyrosine phosphatase, non-receptor type 6 [K05697; EC 3.1.3.48]
* TICAM1 (103012352): toll like receptor adaptor molecule 1 [K05842]
* LCK (102998192): LCK proto-oncogene, Src family tyrosine kinase [K05856; EC 2.7.10.2]
* NFKBIE (103011510): NFKB inhibitor epsilon [K05872]
* PPP3R2 (103009602): protein phosphatase 3 regulatory subunit B, beta [K06268]
* PPP3R1 (114238791): serine/threonine-protein phosphatase 2B regulatory subunit [K06268]
* CD3D (103003761): CD3d molecule [K06450]
* CD3E (103003476): CD3e molecule [K06451]
* CD3G (103004030): CD3g molecule [K06452]
* CD4 (103010726): CD4 molecule [K06454]
* CD28 (103017404): CD28 molecule [K06470]
* PDCD1 (103015676): programmed cell death 1 [K06744]
* CD274 (103015394): CD274 molecule [K06745]
* MTOR (103004460): mechanistic target of rapamycin [K07203; EC 2.7.11.1]
* IKBKB (103015119): inhibitor of nuclear factor kappa B kinase subunit beta [K07209; EC 2.7.11.10]
* IKBKG (103017855): NF-kappa-B essential modulator-like [K07210]
* PTPN11 (103004467): protein tyrosine phosphatase, non-receptor type 11 [K07293; EC 3.1.3.48]
* 103008474: tyrosine-protein phosphatase non-receptor type 11-like [K07293; EC 3.1.3.48]
* ZAP70 (103014268): zeta-chain (TCR) associated protein kinase 70kDa [K07360; EC 2.7.10.2]
* LAT (103019975): linker for activation of T-cells [K07362]
* KRAS (103015457): KRAS proto-oncogene, GTPase [K07827]
* NRAS (103004931): neuroblastoma RAS viral oncogene homolog [K07828]
* HIF1A (103008124): hypoxia inducible factor 1 alpha subunit [K08268]
* BATF2 (102997190): basic leucine zipper ATF-like transcription factor 2 [K09034]
* BATF (102997535): basic leucine zipper ATF-like transcription factor [K09034]
* BATF3 (103009243): fos-related antigen 1-like [K09034]
* TLR2 (102998386): toll like receptor 2 [K10159]
* TLR4 (103015759): toll like receptor 4 [K10160]
* TWF2 (103010163): twinfilin actin-binding protein 2 [K10161]
* 103003614: uncharacterized LOC103003614 [K10785]
* JAK1 (103004050): Janus kinase 1 [K11217; EC 2.7.10.2]
* STAT1 (103013781): signal transducer and activator of transcription 1-like [K11220]
* EML4 (103018044): echinoderm microtubule associated protein like 4 [K15420]
* NFATC2 (103017564): nuclear factor of activated T-cells 2 [K17332]
* NFATC3 (103017260): nuclear factor of activated T-cells 3 [K17333]
* PRKCQ (102997547): protein kinase C theta [K18052; EC 2.7.11.13]

Name of this pathway: PD-L1 expression and PD-1 checkpoint pathway in cancer - Balaenoptera acutorostrata scammoni (minke whale)
KEGG pathway bacu05235
Class: Human Diseases > Cancer: overview
